Oxidative phosphorylation in Rhododendron simsii

Class: Energy metabolism. Proteins placed by automatic annotation (unreviewed entries).

Member: cytochrome-c oxidase (EC 7.1.1.9). Genes: RHSIM_RhsimMtG0000400 (A0A834L384)
  4 Fe(II)-[cytochrome c] + O2 + 8 H(+)(in) = 4 Fe(III)-[cytochrome c] + 2 H2O + 4 H(+)(out) [RHEA:11436]
